Organism: Bacillus taeanensis. Proteins placed by automatic annotation (unreviewed entries).

Sub-pathway: ppGpp from GTP
Step 1 of 2: GTP diphosphokinase (EC 2.7.6.5). Genes: DS031_05225 (A0A366Y2J6)
  GTP + ATP = guanosine 3'-diphosphate 5'-triphosphate + AMP [RHEA:22088]

Not placed at a step:
Other members. Genes: DS031_08825 (A0A366XYW4)

Pathway: ppGpp biosynthesis (purine metabolism) in Bacillus taeanensis.
